Pyrimidine degradation in Sediminispirochaeta smaragdinae DSM 11293

Genome GCF_000143985.1 (Spirochaetota); 6 of 7 orthologous groups present.

- PncA, Ureidoacrylate amidohydrolase (COG1335; EC 3.5.1.110): SPIRS_RS07195 (WP_013254016.1, 211 aa)
  (1) (Z)-3-ureidoacrylate + H2O + H(+) = (Z)-3-aminoacrylate + NH4(+) + CO2. (2) (Z)-2-methylureidoacrylate + H2O + H(+) = (Z)-2-methylaminoacrylate + NH4(+) + CO2
- RidA, Enamine deaminase RidA (COG0251; EC 3.5.99.10): SPIRS_RS00680 (WP_013252755.1, 127 aa), SPIRS_RS05145 (WP_013253617.1, 125 aa), SPIRS_RS13720 (WP_013255285.1, 124 aa)
  (1) 2-iminobutanoate + H2O = 2-oxobutanoate + NH4(+). (2) 2-iminopropanoate + H2O = pyruvate + NH4(+)
- NfnB, Malonic semialdehyde reductase (COG0778; EC 1.1.1.298): SPIRS_RS00085 (WP_013252642.1, 173 aa), SPIRS_RS02275 (WP_013253059.1, 250 aa), SPIRS_RS02305 (WP_013253065.1, 191 aa), SPIRS_RS14625 (WP_013255458.1, 169 aa), SPIRS_RS15815 (WP_013255692.1, 250 aa), SPIRS_RS16330 (WP_013255791.1, 187 aa)
  3-hydroxypropanoate + NADP(+) = 3-oxopropanoate + NADPH + H(+)
- YdfG, 3-hydroxy acid dehydrogenase (COG4221; 1.1.1.298;EC 1.1.1.381): SPIRS_RS20585 (WP_013256625.1, 280 aa)
  3-hydroxypropanoate + NADP(+) = 3-oxopropanoate + NADPH + H(+); L-allo-threonine + NADP(+) = aminoacetone + CO2 + NADPH
- RutF, NADH-flavin reductase (COG1853; EC 1.5.1.42): SPIRS_RS19885 (WP_245537635.1, 200 aa)
  FMNH2 + NAD(+) = FMN + NADH + 2 H(+)
- UraA, Xanthine/uracil permease (COG2233): SPIRS_RS14915 (WP_013255515.1, 475 aa), SPIRS_RS18380 (WP_013256188.1, 427 aa)
Not found in this genome: SsuD (COG2141)
